Pathway: Valine, leucine and isoleucine degradation - Rickettsia asiatica
KEGG pathway ras00280
Organism: Rickettsia asiatica (Prokaryotes > Bacteria > Alphaproteobacteria > Rickettsia)
The steps and any description are KEGG's general ones. This genome's genes are matched to them by orthology.
Class: Metabolism > Amino acid metabolism

## Reactions
* L-Leucine <=> 4-Methyl-2-oxopentanoate. L-Leucine + 2-Oxoglutarate <=> 4-Methyl-2-oxopentanoate + L-Glutamate (R01090, EC 2.6.1.42). Catalysed by branched-chain amino acid aminotransferase: ilvE (RAS_06660).
* Enzyme N6-(dihydrolipoyl)lysine => Enzyme N6-(lipoyl)lysine. Enzyme N6-(dihydrolipoyl)lysine + NAD+ <=> Enzyme N6-(lipoyl)lysine + NADH + H+ (R07618, EC 1.8.1.4). Catalysed by dihydrolipoyl dehydrogenase: RAS_05020, RAS_13730.
* Propanoyl-CoA => (S)-Methylmalonyl-CoA. ATP + Propanoyl-CoA + HCO3- <=> ADP + Orthophosphate + (S)-Methylmalonyl-CoA (R01859, EC 6.4.1.3). Catalysed by propionyl-CoA carboxylase alpha subunit: RAS_10680; propionyl-CoA carboxylase beta subunit: RAS_10690.
* L-Valine <=> 3-Methyl-2-oxobutanoic acid. L-Valine + 2-Oxoglutarate <=> 3-Methyl-2-oxobutanoic acid + L-Glutamate (R01214, EC 2.6.1.42). Catalysed by branched-chain amino acid aminotransferase: ilvE.
* L-Isoleucine <=> (S)-3-Methyl-2-oxopentanoic acid. L-Isoleucine + 2-Oxoglutarate <=> (S)-3-Methyl-2-oxopentanoic acid + L-Glutamate (R02199, EC 2.6.1.42). Catalysed by branched-chain amino acid aminotransferase: ilvE.
